Organism: Leucothrix arctica. Proteins placed by automatic annotation (unreviewed entries).

Other members. Genes: acpP (DKT75_20205, A0A317C5Q0)

Pathway: KDO(2)-lipid A biosynthesis (glycolipid biosynthesis) in Leucothrix arctica.
